Pathway: Acarbose and validamycin biosynthesis - Symmachiella dynata
KEGG pathway sdyn00525
Organism: Symmachiella dynata (Prokaryotes > Bacteria > Planctomycetota > Symmachiella)
The steps and any description are KEGG's general ones. This genome's genes are matched to them by orthology.
Class: Metabolism > Biosynthesis of other secondary metabolites

Reactions
- D-Glucose 1-phosphate => dTDP-glucose. dTTP + D-Glucose 1-phosphate <=> Diphosphate + dTDP-glucose (R02328, EC 2.7.7.24). Catalysed by glucose-1-phosphate thymidylyltransferase: rmlA1 (Mal52_57110).
- dTDP-glucose => dTDP-4-oxo-6-deoxy-D-glucose. dTDP-glucose <=> dTDP-4-oxo-6-deoxy-D-glucose + H2O (R06513, EC 4.2.1.46). Catalysed by dTDP-glucose 4,6-dehydratase: rfbB_2 (Mal52_51680).

Compounds on the reference map, across all species
D-Glucose 1-phosphate; dTDP-glucose; dTDP-4-amino-4,6-dideoxy-D-glucose; Acarbose; dTDP-4-oxo-6-deoxy-D-glucose; Validamycin A; 2-epi-5-epi-Valiolone; 2-epi-5-epi-Valiolone 7-phosphate; 5-epi-Valiolone 7-phosphate; 5-epi-Valiolone; 2-Keto-5-epi-valiolone; Valienone; Valienone 7-phosphate; Salbostatin; Cetoniacytone A; Validoxylamine A; alpha-D-Sedoheptulopyranose 7-phosphate; Acarbose 7IV-phosphate; 5-epi-Valiolol 7-phosphate; 1-epi-Valienol 7-phosphate; 1,7-Diphospho-1-epi-valienol; NDP-1-epi-valienol 7-phosphate; dTDP-acarviose-7-phosphate; 1-epi-Valienol 1-phosphate; NDP-1-epi-valienol; Salbostatin 6'-phosphate; Validamine 7-phosphate; Validone 7-phosphate; Validoxylamine A 7'-phosphate; 2-Amino-5-epi-valiolone; 2-Aminovalienone; Cetoniacytone B; Validamycin B; Valienol 1-phosphate; GDP-valienol; Valienol 7-phosphate

Related pathways
- Pentose phosphate pathway; Amino sugar and nucleotide sugar metabolism
